Organism: Spirodela polyrhiza
Source: MapMan bin assignment (PLAZA 5.0)

Genes assigned to this bin (1):
- Spipo13G0001100

MapMan bin: Lipid metabolism > phytosterol biosynthesis > plant sterol pathway > sterol delta14 reductase
Identifier: 5.5.1.3
Parent bin: Lipid metabolism > phytosterol biosynthesis > plant sterol pathway
